Organism: Trichococcus patagoniensis. Proteins placed by automatic annotation (unreviewed entries).

Sub-pathway: glycine from L-serine
Step 1 of 1: glycine hydroxymethyltransferase (EC 2.1.2.1). Genes: glyA (C8U37_105143, A0A2T5IN50)
  (6R)-5,10-methylene-5,6,7,8-tetrahydrofolate + glycine + H2O = (6S)-5,6,7,8-tetrahydrofolate + L-serine [RHEA:15481]

Pathway: glycine biosynthesis (amino-acid biosynthesis) in Trichococcus patagoniensis.
